Lysine metabolism in Lachnospiraceae nov ERR1022289
Subsystem of AGORA2 Lachnospiraceae nov ERR1022289, a genome-scale metabolic model of Lachnospiraceae nov ERR1022289, version 2.01. It holds 5 reactions and 5 genes.
Reactions are grouped by the subsystem they have in other AGORA2 strains.

1. L,L-diaminopimelate aminotransferase, EC 2.6.1.83
   LL-2,6-Diaminoheptanedioate + 2-Oxoglutarate <=> L-glutamate + H2O + H+ + 2,3,4,5-Tetrahydrodipicolinate  (cytoplasm)
   Genes: ERR1022289.contigs.RAST.CDS.1996

2. diaminopimelate epimerase, EC 5.1.1.7
   LL-2,6-Diaminoheptanedioate <=> meso-2,6-Diaminoheptanedioate  (cytoplasm)
   Genes: ERR1022289.contigs.RAST.CDS.3595

3. diaminopimelate decarboxylase, EC 4.1.1.20
   meso-2,6-Diaminoheptanedioate + H+ => CO2 + L-lysine  (cytoplasm)
   Genes: ERR1022289.contigs.RAST.CDS.3905

4. lysine decarboxylase, EC 4.1.1.18
   H+ + L-lysine => 1,5-Diaminopentane + CO2  (cytoplasm)
   Genes: ERR1022289.contigs.RAST.CDS.3768 or ERR1022289.contigs.RAST.CDS.2549

5. L-2-Amino-6-oxopimelate conversion to 2,3,4,5-Tetrahydrodipicolinate (spontaneous)
   L-2-Amino-6-oxopimelate => H2O + H+ + 2,3,4,5-Tetrahydrodipicolinate  (cytoplasm)

Genes: ERR1022289.contigs.RAST.CDS.1996, ERR1022289.contigs.RAST.CDS.3905, ERR1022289.contigs.RAST.CDS.3595, ERR1022289.contigs.RAST.CDS.3768, ERR1022289.contigs.RAST.CDS.2549